Organism: Bifidobacterium cuniculi. Proteins placed by automatic annotation (unreviewed entries).

Sub-pathway: isopentenyl diphosphate from 1-deoxy-D-xylulose 5-phosphate
Step 1 of 6: 1-deoxy-D-xylulose-5-phosphate reductoisomerase (EC 1.1.1.267). Genes: dxr (BCUN_1670, A0A087ARR0)
  2-C-methyl-D-erythritol 4-phosphate + NADP(+) = 1-deoxy-D-xylulose 5-phosphate + NADPH + H(+) [RHEA:13717]
Step 2 of 6: 2-C-methyl-D-erythritol 4-phosphate cytidylyltransferase (EC 2.7.7.60). Genes: ispD (BCUN_1210, A0A087AY78)
  2-C-methyl-D-erythritol 4-phosphate + CTP + H(+) = 4-CDP-2-C-methyl-D-erythritol + diphosphate [RHEA:13429]
Step 3 of 6: 4-(cytidine 5'-diphospho)-2-C-methyl-D-erythritol kinase (EC 2.7.1.148). Genes: ispE (BCUN_1422, A0A087ANA8)
  4-CDP-2-C-methyl-D-erythritol + ATP = 4-CDP-2-C-methyl-D-erythritol 2-phosphate + ADP + H(+) [RHEA:18437]
Step 4 of 6: 2-C-methyl-D-erythritol 2,4-cyclodiphosphate synthase (EC 4.6.1.12). Genes: ispF (BCUN_0315, A0A087B470)
  4-CDP-2-C-methyl-D-erythritol 2-phosphate = 2-C-methyl-D-erythritol 2,4-cyclic diphosphate + CMP [RHEA:23864]
Step 5 of 6: (E)-4-hydroxy-3-methylbut-2-enyl-diphosphate synthase (flavodoxin) (EC 1.17.7.3). Genes: ispG (BCUN_1671, A0A087ARR1)
  (2E)-4-hydroxy-3-methylbut-2-enyl diphosphate + oxidized [flavodoxin] + H2O + 2 H(+) = 2-C-methyl-D-erythritol 2,4-cyclic diphosphate + reduced [flavodoxin] [RHEA:43604]
Step 6 of 6: 4-hydroxy-3-methylbut-2-enyl diphosphate reductase (EC 1.17.7.4). Genes: ispH (BCUN_0083, A0A087B3J0)
  isopentenyl diphosphate + 2 oxidized [2Fe-2S]-[ferredoxin] + H2O = (2E)-4-hydroxy-3-methylbut-2-enyl diphosphate + 2 reduced [2Fe-2S]-[ferredoxin] + 2 H(+) [RHEA:24488]
  dimethylallyl diphosphate + 2 oxidized [2Fe-2S]-[ferredoxin] + H2O = (2E)-4-hydroxy-3-methylbut-2-enyl diphosphate + 2 reduced [2Fe-2S]-[ferredoxin] + 2 H(+) [RHEA:24825]

Pathway: isopentenyl diphosphate biosynthesis via DXP pathway (isoprenoid biosynthesis) in Bifidobacterium cuniculi.
